Protoheme biosynthesis in Dyadobacter frigoris

Class: Porphyrin-containing compound metabolism. Proteins placed by automatic annotation (unreviewed entries).

Sub-pathway: protoheme from protoporphyrin-IX
Step 1 of 1: protoporphyrin ferrochelatase (EC 4.98.1.1); coproporphyrin ferrochelatase (EC 4.99.1.9). Genes: hemH (FDK13_22225, A0A4U6CXK1)
  heme b + 2 H(+) = protoporphyrin IX + Fe(2+) [RHEA:22584]
  Fe-coproporphyrin III + 2 H(+) = coproporphyrin III + Fe(2+) [RHEA:49572]
